Pentose phosphate pathway in Oxalicibacterium faecigallinarum

Class: Carbohydrate degradation. Proteins placed by automatic annotation (unreviewed entries).

Sub-pathway: D-ribose 5-phosphate from D-ribulose 5-phosphate (non-oxidative stage)
Step 1 of 1: ribose-5-phosphate isomerase (EC 5.3.1.6). Genes: rpiA (GCM10008066_11700, A0A8J3AQ94)
  aldehydo-D-ribose 5-phosphate = D-ribulose 5-phosphate [RHEA:14657]

Sub-pathway: D-glyceraldehyde 3-phosphate and beta-D-fructose 6-phosphate from D-ribose 5-phosphate and D-xylulose 5-phosphate (non-oxidative stage)
Step 2 of 3: transaldolase (EC 2.2.1.2). Genes: tal (GCM10008066_11770, A0A8J3ASF9)
  D-sedoheptulose 7-phosphate + D-glyceraldehyde 3-phosphate = D-erythrose 4-phosphate + beta-D-fructose 6-phosphate [RHEA:17053]

Sub-pathway: D-ribulose 5-phosphate from D-glucose 6-phosphate (oxidative stage)
Step 1 of 3: glucose-6-phosphate dehydrogenase (NADP(+)) (EC 1.1.1.49); glucose-6-phosphate dehydrogenase [NAD(P)(+)] (EC 1.1.1.363). Genes: zwf (GCM10008066_11750, A0A8J3F0I6)
  D-glucose 6-phosphate + NADP(+) = 6-phospho-D-glucono-1,5-lactone + NADPH + H(+) [RHEA:15841]
